EMBL GEMs Derxia gummosa DSM 723: Tyrosine metabolism
Organism: Derxia gummosa DSM 723
7 reactions and 5 genes.
The model file names no subsystems; reactions are grouped by the subsystem or pathway that their identifiers have in BiGG, VMH, KEGG or MetaCyc, so a group may be only a fragment of its pathway.

1. 4 Hydroxyphenylpyruvateoxygen oxidoreductase (34HPPOR), EC 1.13.11.27
   3-(4-Hydroxyphenyl)pyruvate + O2 -> CO2 + Homogentisate  (cytosol)
   Genes: WP_034411528.1

2. Homogentisateoxygen 1 2 oxidoreductase  decyclizing (HGNTOR), EC 1.13.11.5
   O2 + Homogentisate -> H+ + 4 Maleylacetoacetate  (cytosol)

3. Maleylacetoacetate isomerase (MACACI), EC 5.2.1.2
   4 Maleylacetoacetate -> 4 Fumarylacetoacetate  (cytosol)
   Genes: WP_028311731.1

4. Fumarylacetoacetase (FUMAC), EC 3.7.1.2
   H2O + 4 Fumarylacetoacetate -> Acetoacetate + Fumarate + H+  (cytosol)
   Genes: WP_028311730.1

5. 5 carboxymethyl 2 hydroxymuconate delta isomerase (5CM2HMUDI), EC 5.3.3.10
   5-Carboxymethyl-2-hydroxymuconate -> 5-Carboxy-2-oxohept-3-enedioate  (cytosol)

6. 2-hydroxyhepta-2,4-diene-1,7-dioate isomerase (HHDDI)
   2-Hydroxyhepta-2-4-dienedioate <-> 2-Oxohept-3-ene-1,7-dioate  (cytosol)
   Genes: WP_028311106.1

7. 2-oxo-hept-3-ene-1,7-dioate hydratase (OHEDH), EC 4.2.1.-
   H2O + 2-Oxohept-3-ene-1,7-dioate -> 2,4-Dihydroxyhept-2-enedioate  (cytosol)
   Genes: WP_028311551.1